A KEGG organism pathway
Organism: Babylonia areolata (ivory shell) (Eukaryotes > Animals > other Protostomes > Mollusks)
Genes are placed on KEGG's reference pathway by orthology. The organism may not use every step.
Only part of this genome's gene assignments is listed here.

Interactions and regulation (reference wiring, genes placed by orthology)
* 143295206 [LAMA1_2] group (143295206 [LAMA1_2], 143279982 [LAMA3_5], 143284760 [LAMB1], 143289803 [LAMC1]) activates 143298554 [ITGA7].
* 143276676 [COL2A] group (143276676 [COL2A], 143292771 [COL6A], 143294844 [COL9A], 143279851 [FREM1_2], 143295206 [LAMA1_2], 143279982 [LAMA3_5], 143284760 [LAMB1], 143289803 [LAMC1], 143299749 [RELN], 143292286 [FRAS1]) activates the complex of 143276860 [ITGB2] + 143293552 [ITGA4]/143298554 [ITGA7].
* The complex of 143276860 [ITGB2] + 143293552 [ITGA4]/143298554 [ITGA7] activates 143277973 [TLN], 143286727 [VCL], 143288363 [PXN], 143281163 [ACTN1_4] and the complex of 143297774 [PARV] + 143283652 [ILK].
* 143283652 [ILK] inhibits 143277549 [GSK3B] by phosphorylation.

Genes
* 143302127: phosphatidylinositol 4,5-bisphosphate 3-kinase catalytic subunit alpha isoform-like [K00922; EC 2.7.1.153]
* 143277549: glycogen synthase kinase 3 beta [K03083; EC 2.7.11.26]
* 143293039: epidermal growth factor receptor-like [K04361; EC 2.7.10.1]
* 143275564: ras-related C3 botulinum toxin substrate 2-like [K04392]
* 143289109: ras-related C3 botulinum toxin substrate 1-like [K04392]
* 143289222: ras-related C3 botulinum toxin substrate 2-like [K04392]
* 143281026: cdc42 homolog [K04393]
* 143296738: cell division control protein 42 homolog [K04393]
* 143281913: insulin-like growth factor 1 receptor [K05087; EC 2.7.10.1]
* 143283813: FMS-like tyrosine kinase 4 [K05097; EC 2.7.10.1]
* 143298669: kinase insert domain protein receptor [K05098; EC 2.7.10.1]
* 143299159: proto-oncogene tyrosine-protein kinase Met [K05099; EC 2.7.10.1]
* 143289803: laminin, gamma 1 [K05635]
* 143284760: laminin, beta 1 [K05636]
* 143295206: laminin, alpha 1/2 [K05637]
* 143281163: alpha-actinin, sarcomeric-like isoform X1 [K05699]
* 143286727: vinculin [K05700]
* 143288363: paxillin [K05760]
* 143292771: collagen type VI alpha [K06238]
* 143279982: laminin, alpha 3/5 [K06240]
* 143299749: reelin [K06249; EC 3.4.21.-]
* 143277973: talin [K06271]
* 143283652: integrin-linked kinase [K06272; EC 2.7.11.1]
* 143297774: parvin [K06275]
* 143276860: integrin beta 2 [K06464]
* 143293552: integrin alpha 4 [K06483]
* 143298554: integrin alpha 7 [K06583]
* 143287483: serine/threonine-protein kinase mTOR [K07203; EC 2.7.11.1]
* 143289264: Ras-related C3 botulinum toxin substrate 3 [K07861]
* 143294844: collagen type IX alpha [K08131]
* 143282924: G1/S-specific cyclin-D2-like [K10151]
* 143298105: G1/S-specific cyclin-D2-like [K10151]
* 143276676: uncharacterized protein LOC143276676 [K19719]
* 143292286: extracelluar matrix protein FRAS1 [K23379]
* 143279851: FRAS1-related extracelluar matrix protein 1/2 [K23380]

Name of this pathway: Integrin signaling - Babylonia areolata (ivory shell)
KEGG pathway barl04518
